# Biosynthesis of unsaturated fatty acids - Vibrio kanaloae
KEGG pathway vka01040
Organism: Vibrio kanaloae (Prokaryotes > Bacteria > other Gammaproteobacteria > Vibrio)
Projected from a reference pathway through KEGG orthologs, so not all of it need apply to this organism.
Class: Metabolism > Lipid metabolism

## Reactions
  Palmitoyl-CoA => Hexadecanoic acid. Palmitoyl-CoA + H2O <=> CoA + Hexadecanoic acid (R01274, EC 3.1.2.2, 3.1.2.20, 3.1.2.-). Catalysed by acyl-CoA thioesterase I: BTD91_20250; acyl-CoA thioesterase II: tesB (BTD91_11125); acyl-CoA thioesterase: yciA (BTD91_00885), yciA (BTD91_05240).
  Stearoyl-CoA => Oleoyl-CoA. Stearoyl-CoA + 2 Ferrocytochrome b5 + Oxygen + 2 H+ <=> Oleoyl-CoA + 2 Ferricytochrome b5 + 2 H2O (R02222, EC 1.14.19.1). Catalysed by stearoyl-CoA desaturase (Delta-9 desaturase): BTD91_19695.
  Palmitoyl-CoA => Palmitoleoyl-CoA. Palmitoyl-CoA + 2 Ferrocytochrome b5 + Oxygen + 2 H+ <=> Palmitoleoyl-CoA + 2 Ferricytochrome b5 + 2 H2O (R12173, EC 1.14.19.1). Catalysed by stearoyl-CoA desaturase (Delta-9 desaturase): BTD91_19695.
